Organism: Paralcaligenes ureilyticus. Proteins placed by automatic annotation (unreviewed entries).

Sub-pathway: dinitrogen from nitrate
Step 2 of 4: nitrite reductase (NO-forming) (EC 1.7.2.1). Genes: EDC26_10296 (A0A4R3M9M6)
  nitric oxide + Fe(III)-[cytochrome c] + H2O = Fe(II)-[cytochrome c] + nitrite + 2 H(+) [RHEA:15233]

Pathway: nitrate reduction (denitrification) (nitrogen metabolism) in Paralcaligenes ureilyticus.
